NAD(+) biosynthesis in Rhodovulum kholense

Class: Cofactor biosynthesis. Proteins placed by automatic annotation (unreviewed entries).

Sub-pathway: nicotinate D-ribonucleotide from nicotinate
Step 1 of 1: nicotinate phosphoribosyltransferase (EC 6.3.4.21). Genes: pncB (C8N38_10986, A0A8E2VKG6)
  5-phospho-alpha-D-ribose 1-diphosphate + nicotinate + ATP + H2O = nicotinate beta-D-ribonucleotide + ADP + phosphate + diphosphate [RHEA:36163]

Sub-pathway: deamido-NAD(+) from nicotinate D-ribonucleotide
Step 1 of 1: nicotinate-nucleotide adenylyltransferase (EC 2.7.7.18). Genes: nadD (C8N38_10955, A0A8E2VJ90), nadD (C8N38_103127, A0A8E2VL53)
  nicotinate beta-D-ribonucleotide + ATP + H(+) = deamido-NAD(+) + diphosphate [RHEA:22860]

Sub-pathway: NAD(+) from deamido-NAD(+) (L-Gln route)
Step 1 of 1: NAD(+) synthase (glutamine-hydrolyzing) (EC 6.3.5.1). Genes: nadE (C8N38_11421, A0A8E2VJF3)
  deamido-NAD(+) + L-glutamine + ATP + H2O = L-glutamate + AMP + diphosphate + NAD(+) + H(+) [RHEA:24384]

Sub-pathway: quinolinate from L-kynurenine
Step 2 of 3: kynureninase (EC 3.7.1.3). Genes: kynU (C8N38_11080, A0A8E2VI79)
  L-kynurenine + H2O = anthranilate + L-alanine + H(+) [RHEA:16813]
  3-hydroxy-L-kynurenine + H2O = 3-hydroxyanthranilate + L-alanine + H(+) [RHEA:25143]
